A KEGG organism pathway
Organism: Xylocopilactobacillus apicola (Prokaryotes > Bacteria > Bacilli > Xylocopilactobacillus)
The steps and any description are KEGG's general ones. This genome's genes are matched to them by orthology.

Reaction sequence 1
1) Acetyl-CoA <=> Acetyl phosphate. Acetyl-CoA + Orthophosphate <=> CoA + Acetyl phosphate (R00230, EC 2.3.1.8). Catalysed by phosphate acetyltransferase: pta (XA3_15080).
2) Acetyl phosphate <=> Acetate. ATP + Acetate <=> ADP + Acetyl phosphate (R00315, EC 2.7.2.1). Catalysed by acetate kinase: ack2 (XA3_10100).

Further reactions
* Phosphoenolpyruvate => Pyruvate. ATP + Pyruvate <=> ADP + Phosphoenolpyruvate (R00200, EC 2.7.1.40). Catalysed by pyruvate kinase: XA3_11110.
* Pyruvate => Acetyl phosphate. Pyruvate + Orthophosphate + Oxygen <=> Acetyl phosphate + Hydrogen peroxide + CO2 (R00207, EC 1.2.3.3). Catalysed by pyruvate oxidase: XA3_02770, XA3_02780.
* Acetyl phosphate => Acetate. Acetyl phosphate + H2O <=> Acetate + Orthophosphate (R00317, EC 3.6.1.7). Catalysed by acylphosphatase: acyP (XA3_07640).
* Acetyl-CoA + Formate <=> Pyruvate. Acetyl-CoA + Formate <=> CoA + Pyruvate (R00212, EC 2.3.1.54). Catalysed by formate C-acetyltransferase: XA3_10280.
* Acetyl-CoA => Acetoacetyl-CoA. 2 Acetyl-CoA <=> CoA + Acetoacetyl-CoA (R00238, EC 2.3.1.9). Catalysed by acetyl-CoA C-acetyltransferase: thil (XA3_13250).
* (R)-Lactate <=> Pyruvate. (R)-Lactate + NAD+ <=> Pyruvate + NADH + H+ (R00704, EC 1.1.1.28). Catalysed by D-lactate dehydrogenase: ldhA_2 (XA3_04330).
* Phosphoenolpyruvate => Pyruvate. Nucleoside triphosphate + Pyruvate <=> NDP + Phosphoenolpyruvate (R02320, EC 2.7.1.40). Catalysed by pyruvate kinase: XA3_11110.
* (S)-Malate => (S)-Lactate. (S)-Malate <=> (S)-Lactate + CO2 (R11074, EC 4.1.1.101). Catalysed by malolactic enzyme: XA3_01220.
* (S)-Lactate <=> Pyruvate. (S)-Lactate + NAD+ <=> Pyruvate + NADH + H+ (R00703, EC 1.1.1.27). Catalysed by L-lactate dehydrogenase: ldh (XA3_07710), hicD2_1 (XA3_20280), hicD2_2 (XA3_20290).
* Acetaldehyde <=> Acetyl-CoA. Acetaldehyde + CoA + NAD+ <=> Acetyl-CoA + NADH + H+ (R00228, EC 1.2.1.10). Catalysed by acetaldehyde dehydrogenase / alcohol dehydrogenase: XA3_11210.
* Ethanol <=> Acetaldehyde. Ethanol + NAD+ <=> Acetaldehyde + NADH + H+ (R00754, EC 1.1.1.1). Catalysed by acetaldehyde dehydrogenase / alcohol dehydrogenase: XA3_11210.

This pathway is Pyruvate metabolism - Xylocopilactobacillus apicola.
KEGG pathway xap00620
Class: Metabolism > Carbohydrate metabolism

Modules complete in this genome
* Phosphate acetyltransferase-acetate kinase pathway, acetyl-CoA => acetate (M00579)
